A KEGG organism pathway
Organism: Vibrio sp. EJY3 (Prokaryotes > Bacteria > other Gammaproteobacteria > Vibrio)
Genes are placed on KEGG's reference pathway by orthology. The organism may not use every step.

Reaction sequence 1
Step 1: Nitrate => Nitrite. Nitrite + Acceptor + H2O <=> Nitrate + Reduced acceptor (R00798, EC 1.7.99.-). Catalysed by nitrate reductase / nitrite oxidoreductase, alpha subunit: VEJY3_21006; nitrate reductase / nitrite oxidoreductase, beta subunit: VEJY3_21001; assimilatory nitrate reductase catalytic subunit: VEJY3_18691; nitrate reductase gamma subunit: VEJY3_20991; nitrate reductase (cytochrome): VEJY3_17636; nitrate reductase (cytochrome), electron transfer subunit: VEJY3_17631. Alternatively: Nitrate + Hydroquinone <=> Nitrite + Quinone + H2O (R09497, EC 1.7.5.1). Catalysed by nitrate reductase / nitrite oxidoreductase, alpha subunit: VEJY3_21006; nitrate reductase / nitrite oxidoreductase, beta subunit: VEJY3_21001; nitrate reductase gamma subunit: VEJY3_20991. Alternatively: 2 Ferrocytochrome + Nitrate <=> 2 Ferricytochrome + Nitrite + H2O (R03071, EC 1.9.6.1). Catalysed by nitrate reductase (cytochrome): VEJY3_17636.
Step 2: Nitrite => Ammonia. Ammonia + 3 NAD+ + 2 H2O <=> Nitrite + 3 NADH + 3 H+ (R00787, EC 1.7.1.15). Catalysed by nitrite reductase (NADH) large subunit: VEJY3_18681, VEJY3_19561; nitrite reductase (NADH) small subunit: VEJY3_18676, nirD (VEJY3_19566).

Further reactions
  Nitrogen => Ammonia. 16 ATP + Nitrogen + 8 Reduced ferredoxin + 8 H+ + 16 H2O <=> 16 Orthophosphate + 16 ADP + 8 Oxidized ferredoxin + 2 Ammonia + Hydrogen (R05185, EC 1.18.6.1). Catalysed by nitrogenase molybdenum-iron protein alpha chain: VEJY3_18701; nitrogenase iron protein NifH: VEJY3_18696; nitrogenase molybdenum-iron protein beta chain: VEJY3_18706.
  Ammonia => L-Glutamine. ATP + L-Glutamate + Ammonia <=> ADP + Orthophosphate + L-Glutamine (R00253, EC 6.3.1.2). Catalysed by glutamine synthetase: glnA (VEJY3_00550), VEJY3_04375, VEJY3_04380.
  L-Glutamate <=> Ammonia. L-Glutamate + NAD+ + H2O <=> 2-Oxoglutarate + Ammonia + NADH + H+ (R00243, EC 1.4.1.2). Catalysed by glutamate dehydrogenase: VEJY3_07600.
  L-Glutamate <=> Ammonia. L-Glutamate + NADP+ + H2O <=> 2-Oxoglutarate + Ammonia + NADPH + H+ (R00248, EC 1.4.1.13). Catalysed by glutamate synthase (NADPH) large chain: gltB (VEJY3_02180), VEJY3_02190; glutamate synthase (NADPH) small chain: gltD (VEJY3_02175), VEJY3_02185.
  L-Glutamine => L-Glutamate. 2 L-Glutamate + NADP+ <=> L-Glutamine + 2-Oxoglutarate + NADPH + H+ (R00114, EC 1.4.1.13). Catalysed by glutamate synthase (NADPH) large chain: gltB, VEJY3_02190; glutamate synthase (NADPH) small chain: gltD, VEJY3_02185.
  CO2 => HCO3-. HCO3- + H+ <=> CO2 + H2O (R10092, EC 4.2.1.1). Catalysed by carbonic anhydrase: VEJY3_12980; carbonic anhydrase: VEJY3_23486.
  Hydroxylamine => Ammonia. Ammonia + NAD+ + H2O <=> Hydroxylamine + NADH + H+ (R00143, EC 1.7.99.1). Catalysed by hydroxylamine reductase: VEJY3_05785.
  2-Nitropropane => Nitrite. Ethylnitronate + Oxygen + Reduced FMN <=> Acetaldehyde + Nitrite + FMN + H2O (R00025, EC 1.13.12.16). Catalysed by nitronate monooxygenase: VEJY3_18461.
  Nitrile => Ammonia. Nitrile + 2 H2O <=> Carboxylate + Ammonia (R00540, EC 3.5.5.1). Catalysed by nitrilase: VEJY3_18251.

Other genes on the map
  VEJY3_18671: nitrate transporter [K02575]
  VEJY3_21011: nitrite extrusion protein [K02575]

The pathway described above: Nitrogen metabolism - Vibrio sp. EJY3
KEGG pathway vej00910
Class: Metabolism > Energy metabolism

Modules complete in this genome
  Dissimilatory nitrate reduction, nitrate => ammonia (M00530)
  Nitrogen fixation, nitrogen => ammonia (M00175)
